2838470.7 (emmamglass/ProbioticsAndWomensHealth): Chlorocyclohexane and chlorobenzene degradation
Organism: Candidatus Bacteroides intestinigallinarum
7 reactions and 6 genes.
The model file names no subsystems; reactions are grouped by the subsystem or pathway that their identifiers have in BiGG, VMH, KEGG or MetaCyc, so a group may be only a fragment of its pathway.
Identifiers like mzi:HWN40_06365 are KEGG genes, often of other species, which seem to stand in for this genome's matching genes.

- trans-4-Carboxymethylenebut-2-en-4-olide + H2O ⇌ Maleylacetate + H+ in the cytosol. 4-carboxymethylenebut-2-en-4-olide lactonohydrolase (EC 3.1.1.45), encoded by mzi:HWN40_06365 or dpg:DESPIGER_0862 or thc:TCCBUS3UF1_17280 or llu:AKJ09_01258.
- 4-Carboxymethylenebut-2-en-4-olide + H2O ⇌ H+ + Maleylacetate in the cytosol. 4-Carboxymethylenebut-2-en-4-olide lactonohydrolase (EC 3.1.1.45), encoded by mzi:HWN40_06365 or dpg:DESPIGER_0862 or thc:TCCBUS3UF1_17280 or llu:AKJ09_01258.
- 2,5-Dichloro-carboxymethylenebut-2-en-4-olide + H2O → 2,5-Dichloro-4-oxohex-2-enedioate + H+ in the cytosol. 4-carboxymethylenebut-2-en-4-olide lactonohydrolase (EC 3.1.1.45), encoded by mzi:HWN40_06365 or dpg:DESPIGER_0862 or thc:TCCBUS3UF1_17280 or llu:AKJ09_01258.
- 2,3,5-Trichlorodienelactone + H2O → 2,3,5-Trichloromaleylacetate + H+ in the cytosol. 2,3,5-trichlorodienelactone lactonohydrolase (EC 3.1.1.45), encoded by mzi:HWN40_06365 or dpg:DESPIGER_0862 or thc:TCCBUS3UF1_17280 or llu:AKJ09_01258.
- 4-Chlorocatechol + O2 → 5-Chloro-2-hydroxymuconic semialdehyde + H+ in the cytosol. rxn03706 (EC 1.13.11.2), encoded by sdj:NCTC13534_00262.
- 3-Chloro-cis,cis-muconate + H+ ⇌ Cl- + Protoanemonin + CO2 in the cytosol. rxn03691 (EC 5.5.1.1), encoded by rha:RHA1_ro02372.
- Protoanemonin + H2O ⇌ cis-Acetylacrylate + H+ in the cytosol. Protoanemonin lactonohydrolase (EC 3.1.1.45), encoded by mzi:HWN40_06365 or dpg:DESPIGER_0862 or thc:TCCBUS3UF1_17280 or llu:AKJ09_01258.

Genes: mzi:HWN40_06365, dpg:DESPIGER_0862, thc:TCCBUS3UF1_17280, llu:AKJ09_01258, sdj:NCTC13534_00262, rha:RHA1_ro02372